Organism: Zoysia japonica ssp. nagirizaki
Source: MapMan bin assignment (PLAZA 5.0)

Regulatory factor (1):
Zjn_sc00003.1.g15510.1.sm.mkhc

MapMan bin: Coenzyme metabolism > chlorophyll metabolism > chlorophyll homeostasis
Identifier: 7.13.3
Parent bin: Coenzyme metabolism > chlorophyll metabolism
Child terms with annotated genes: Coenzyme metabolism > chlorophyll metabolism > chlorophyll homeostasis > regulatory factor (BCM) (1)
